A KEGG organism pathway
Organism: Rossellomorea marisflavi (Prokaryotes > Bacteria > Bacilli > Rossellomorea)
Genes are placed on KEGG's reference pathway by orthology. The organism may not use every step.

Reaction sequence 1:
1) L-Glutamate => N-Acetyl-L-glutamate. Acetyl-CoA + L-Glutamate <=> CoA + N-Acetyl-L-glutamate (R00259, EC 2.3.1.1). Catalysed by glutamate N-acetyltransferase / amino-acid N-acetyltransferase: argJ (D5E69_02135).
2) N-Acetyl-L-glutamate => N-Acetyl-L-glutamate 5-phosphate. ATP + N-Acetyl-L-glutamate <=> ADP + N-Acetyl-L-glutamate 5-phosphate (R02649, EC 2.7.2.8). Catalysed by acetylglutamate kinase: argB (D5E69_02140).
3) N-Acetyl-L-glutamate 5-phosphate => N-Acetyl-L-glutamate 5-semialdehyde. N-Acetyl-L-glutamate 5-semialdehyde + Orthophosphate + NADP+ <=> N-Acetyl-L-glutamate 5-phosphate + NADPH + H+ (R03443, EC 1.2.1.38). Catalysed by N-acetyl-gamma-glutamyl-phosphate reductase: D5E69_02130.
4) N-Acetyl-L-glutamate 5-semialdehyde => N-Acetylornithine. N-Acetylornithine + 2-Oxoglutarate <=> N-Acetyl-L-glutamate 5-semialdehyde + L-Glutamate (R02283, EC 2.6.1.11). Catalysed by acetylornithine/N-succinyldiaminopimelate aminotransferase: D5E69_02145.
5) N-Acetylornithine <=> L-Ornithine. N-Acetylornithine + L-Glutamate <=> L-Ornithine + N-Acetyl-L-glutamate (R02282, EC 2.3.1.35). Catalysed by glutamate N-acetyltransferase / amino-acid N-acetyltransferase: argJ.

Reaction sequence 2:
1) Carbamoyl phosphate + L-Ornithine => L-Citrulline. Carbamoyl phosphate + L-Ornithine <=> Orthophosphate + L-Citrulline (R01398, EC 2.1.3.3). Catalysed by ornithine carbamoyltransferase: argF (D5E69_02160), D5E69_05080.
2) L-Citrulline + L-Aspartate => N-(L-Arginino)succinate. ATP + L-Citrulline + L-Aspartate <=> AMP + Diphosphate + N-(L-Arginino)succinate (R01954, EC 6.3.4.5). Catalysed by argininosuccinate synthase: D5E69_16380.
3) N-(L-Arginino)succinate => L-Arginine + Fumarate. N-(L-Arginino)succinate <=> Fumarate + L-Arginine (R01086, EC 4.3.2.1). Catalysed by argininosuccinate lyase: D5E69_05055, argH (D5E69_16375), argH (D5E69_20655).

Reaction sequence 3 (genes listed for only part of it):
1) Ammonia => L-Glutamine. ATP + L-Glutamate + Ammonia <=> ADP + Orthophosphate + L-Glutamine (R00253, EC 6.3.1.2). Catalysed by glutamine synthetase: glnA (D5E69_10725).
2) L-Glutamine => Carbamoyl phosphate. 2 ATP + L-Glutamine + HCO3- + H2O <=> 2 ADP + Orthophosphate + L-Glutamate + Carbamoyl phosphate (R00575, EC 6.3.5.5). Catalysed by carbamoyl-phosphate synthase large subunit: D5E69_02155, carB (D5E69_05140), carB (D5E69_09820); carbamoyl-phosphate synthase small subunit: D5E69_02150, D5E69_05135, carA (D5E69_09815).
3) Carbamoyl phosphate => L-Citrulline. Reaction R01398 (argF, D5E69_05080), as in step 1 of reaction sequence 2.
4) L-Citrulline => N-(L-Arginino)succinate. Reaction R01954 (D5E69_16380), as in step 2 of reaction sequence 2.
5) N-(L-Arginino)succinate => L-Arginine. Reaction R01086 (D5E69_05055, argH), as in step 3 of reaction sequence 2.
6) L-Arginine => CO2 + Ammonia. Reaction R13308. No gene is listed for this step.

Further reactions:
  L-Arginine => L-Ornithine + Urea. L-Arginine + H2O <=> L-Ornithine + Urea (R00551, EC 3.5.3.1). Catalysed by arginase: rocF (D5E69_01015).
  L-Glutamate <=> Ammonia. L-Glutamate + NAD+ + H2O <=> 2-Oxoglutarate + Ammonia + NADH + H+ (R00243, EC 1.4.1.2, 1.4.1.3). Catalysed by glutamate dehydrogenase: D5E69_13635, D5E69_17370; glutamate dehydrogenase (NAD(P)+): D5E69_19510.
  L-Glutamate <=> Ammonia. L-Glutamate + NADP+ + H2O <=> 2-Oxoglutarate + Ammonia + NADPH + H+ (R00248, EC 1.4.1.3). Catalysed by glutamate dehydrogenase (NAD(P)+): D5E69_19510.
  L-Arginine <=> L-Citrulline. 2 L-Arginine + 3 Reduced flavodoxin + 4 Oxygen <=> 2 L-Citrulline + 2 Nitric oxide + 3 Oxidized flavodoxin + 4 H2O (R11711, EC 1.14.14.47). Catalysed by nitric-oxide synthase, bacterial: D5E69_03015.
  L-Glutamine => Ammonia. L-Glutamine + H2O <=> L-Glutamate + Ammonia (R00256, EC 3.5.1.2, 6.3.5.5). Catalysed by glutaminase: glsA (D5E69_09440); carbamoyl-phosphate synthase large subunit: D5E69_02155, carB; carbamoyl-phosphate synthase small subunit: D5E69_02150, D5E69_05135, carA; phosphoribosylformylglycinamidine synthase subunit PurQ / glutaminase: purQ (D5E69_02045).
  2-Oxoglutarate => L-Glutamate. L-Aspartate + 2-Oxoglutarate <=> Oxaloacetate + L-Glutamate (R00355, EC 2.6.1.1). Catalysed by aspartate aminotransferase: D5E69_13335.

Compounds on the reference map, across all species:
CO2; Ammonia; L-Glutamate; 2-Oxoglutarate; L-Aspartate; L-Arginine; L-Glutamine; L-Ornithine; Urea; Fumarate; Carbamoyl phosphate; L-Citrulline; N-Acetylornithine; N-Acetyl-L-glutamate; Urea-1-carboxylate; N-Acetyl-L-glutamate 5-semialdehyde; N-(L-Arginino)succinate; N-Acetyl-L-glutamate 5-phosphate; N-Acetyl-L-citrulline; LysW-L-glutamate; LysW-L-glutamyl 5-phosphate; LysW-L-glutamate 5-semialdehyde; LysW-L-ornithine

The pathway described above: Arginine biosynthesis - Rossellomorea marisflavi
KEGG pathway rmf00220
Class: Metabolism > Amino acid metabolism

Modules complete in this genome:
  Ornithine biosynthesis, glutamate => ornithine (M00028)
  Arginine biosynthesis, ornithine => arginine (M00844)

Related pathways:
  Citrate cycle (TCA cycle); Pyrimidine metabolism; Alanine, aspartate and glutamate metabolism; Arginine and proline metabolism; D-Amino acid metabolism; Nitrogen metabolism
